CDP-diacylglycerol biosynthesis in Pseudotabrizicola algicola

Class: Phospholipid metabolism. Proteins placed by automatic annotation (unreviewed entries).

Sub-pathway: CDP-diacylglycerol from sn-glycerol 3-phosphate
Step 1 of 3: glycerol-3-phosphate 1-O-acyltransferase (EC 2.3.1.15). Genes: G3572_14635 (A0A6B3RMY9)
  sn-glycerol 3-phosphate + an acyl-CoA = a 1-acyl-sn-glycero-3-phosphate + CoA [RHEA:15325]
Step 3 of 3: phosphatidate cytidylyltransferase (EC 2.7.7.41). Genes: G3572_02745 (A0A6B3RGG8)
  a 1,2-diacyl-sn-glycero-3-phosphate + CTP + H(+) = a CDP-1,2-diacyl-sn-glycerol + diphosphate [RHEA:16229]
